Organism: Sequoiadendron giganteum
Source: MapMan bin assignment (PLAZA 5.0)

Regulatory (1):
SEGI_17367

Regulatory (1):
SEGI_36320

MapMan bin: Protein translocation > plasmodesmata intercellular trafficking
Identifier: 23.6
Parent bin: Protein translocation
Child terms with annotated genes: Protein translocation > plasmodesmata intercellular trafficking > regulatory protein (SIEL) (1); Protein translocation > plasmodesmata intercellular trafficking > regulatory protein (MPB2C) (1)
